HATs acetylate histones

Organism: Saccharomyces cerevisiae
Source: Reactome R-SCE-3214847

Inferred computationally, by protein orthology, from the curated human pathway; names of forms and residue numbers follow that pathway's proteins.

Part of: Chromatin modifying enzymes

PMID: 12368900, 16289629, 17223684, 10373413, 18722564, 10430873, 17362198, 18273021

Steps (the source gives no order):

(1) ATF2 acetylates histone H2B, H4
HHF2 (HHF1) + Ac-CoA -> CoA + AcK-HIST1H4 (HHF1)
Location: nucleoplasm
Catalysed by: Homologues of p-T69,T71-ATF2, histone acetyltransferase activity (EC 2.3.1.48)
Where:
  Ac-CoA = acetyl-CoA(4-)
  CoA = coenzyme A(4-)
  AcK-HIST1H4 (HHF1): with N6-acetyl-L-lysine
  Homologues of p-T69,T71-ATF2 = any of phospho-ACA1, phospho-CST6, phospho-SKO1
  phospho-ACA1: with O-phospho-L-threonine at 71, O-phospho-L-threonine at 69
  phospho-CST6: with O-phospho-L-threonine at 71, O-phospho-L-threonine at 69
  phospho-SKO1: with O-phospho-L-threonine at 71, O-phospho-L-threonine at 69
PMID: 10821277, 7737130, 12110590, 11402330, 19647037, 7737129

(2) Type B histone acetlytransferase complex acetylates histone H4
HHF2 (HHF1) + 2 Ac-CoA -> 2 CoA + AcK5,12-HIST1H4A (HHF1)
Location: nucleoplasm
Catalysed by: HAT1:RBBP7, histone acetyltransferase activity (EC 2.3.1.48)
Where:
  AcK5,12-HIST1H4A (HHF1): with N6-acetyl-L-lysine at 6, N6-acetyl-L-lysine at 13
  HAT1:RBBP7 = complex of HAT1, HAT2
PMID: 9427644, 20953179, 23653357

Genes (6): ACA1, CST6, HAT1, HAT2, HHF1, SKO1